Pathway: Hippo signaling pathway - Equus przewalskii (Przewalski's horse)
KEGG pathway epz04390
Organism: Equus przewalskii (Przewalski's horse) (Eukaryotes > Animals > Mammals > Perissodactyla)
Derived from the reference map by orthology, which does not show that the pathway is active here.
Class: Environmental Information Processing > Signal transduction

Hippo signaling is an evolutionarily conserved signaling pathway that controls organ size from flies to humans. In humans and mice, the pathway consists of the MST1 and MST2 kinases, their cofactor Salvador and LATS1 and LATS2. In response to high cell densities, activated LATS1/2 phosphorylates the transcriptional coactivators YAP and TAZ, promoting its cytoplasmic localization, leading to cell apoptosis and restricting organ size overgrowth. When the Hippo pathway is inactivated at low cell density, YAP/TAZ translocates into the nucleus to bind to the transcription enhancer factor (TEAD/TEF) family of transcriptional factors to promote cell growth and proliferation. YAP/TAZ also interacts with other transcriptional factors or signaling molecules, by which Hippo pathway-mediated processes are interconnected with those of other key signaling cascades, such as those mediated by TGF-beta and Wnt growth factors.

[Interactions and regulation (reference wiring, genes placed by orthology)]
- CRB2/CRB1 binds CRB2/CRB1.
- PARD3 binds PARD6A/PARD6G/PARD6B.
- PARD6A/PARD6G/PARD6B binds PRKCZ.

[Genes]
- CRB2 (103549539): crumbs 2, cell polarity complex component [K16681]
- CRB1 (103554607): crumbs 1, cell polarity complex component [K16681]
- PARD3 (103555589): par-3 family cell polarity regulator [K04237]
- PARD6A (103542562): par-6 family cell polarity regulator alpha [K06093]
- PARD6G (103553166): par-6 family cell polarity regulator gamma [K06093]
- PARD6B (103560575): par-6 family cell polarity regulator beta [K06093]
- PRKCZ (103559872): protein kinase [K18952; EC 2.7.11.13]
